L-lysine degradation via saccharopine pathway in Psychrobacillus vulpis

Class: Amino-acid degradation. Proteins placed by automatic annotation (unreviewed entries).

Sub-pathway: glutaryl-CoA from L-lysine
Step 6 of 6: dihydrolipoyllysine-residue succinyltransferase (EC 2.3.1.61). Genes: odhB (FG384_06180, A0A544TTA4)
  N(6)-[(R)-dihydrolipoyl]-L-lysyl-[protein] + succinyl-CoA = N(6)-[(R)-S(8)-succinyldihydrolipoyl]-L-lysyl-[protein] + CoA [RHEA:15213]
